Pentose and glucuronate interconversion in Algoriphagus kandeliae

Class: Carbohydrate metabolism. Proteins placed by automatic annotation (unreviewed entries).

Member: mannonate dehydratase (EC 4.2.1.8). Genes: uxuA (E4S40_16015, A0A4Y9QKI2)
  D-mannonate = 2-dehydro-3-deoxy-D-gluconate + H2O [RHEA:20097]
Member: glucuronate isomerase (EC 5.3.1.12). Genes: uxaC (E4S40_16005, A0A4Y9QN17)
  aldehydo-D-galacturonate = keto-D-tagaturonate [RHEA:27702]
  D-glucuronate = D-fructuronate [RHEA:13049]
